Igf2
Organism: Mus musculus (translated from human by orthology)
Identifier: P09535
Protein name: Insulin-like growth factor 2

Regulation collected from pathway and interaction resources:
Igf2r (Cation-independent mannose-6-phosphate receptor) activates or inhibits Igf2 [ACSN, DIP, DOMINO, HINT, HPMR, HPRD, Lit-BM-17, SPIKE; PMID 11502794, 17850746, 18046459, 23197533, 2852162, 2964083, 7797478, 9722981, 20980691, 11237532, 15003992, 17145802, 17600088, 1966041, 23331499, 24668028, 26192618, 27548915]
Igfbp3 (Insulin-like growth factor-binding protein 3) inhibits Igf2 [BioGRID, CellChatDB-cofactors, DIP, HINT, HPRD; PMID 11749962, 22578544, 10407151, 11600567, 9446566, 9497324]
Igfbp4 (Insulin-like growth factor-binding protein 4) inhibits Igf2 [CellChatDB-cofactors, HINT, HPRD, SPIKE, Wang; PMID 10407151, 33961781, 37398436, 9722589, 16189514]
Igfbp1 (Insulin-like growth factor-binding protein 1) inhibits Igf2 [BioGRID, CellChatDB-cofactors, DIP, HINT, HPRD; PMID 10810289, 22578544, 10407151, 33961781]
Igfbp5 (Insulin-like growth factor-binding protein 5) inhibits Igf2 [CellChatDB-cofactors, HINT, HPRD, SPIKE; PMID 10407151, 33961781, 9497324, 16189514]
Igfbp6 (Insulin-like growth factor-binding protein 6) inhibits Igf2 [CellChatDB-cofactors, HINT, HPRD, SPIKE; PMID 10407151, 33961781, 7683646, 16713569]
Igf1r acts on Igf2 [CellCall, HINT, HPRD, PhosphoPoint; PMID 32459985, 33961781, 9972281]
Igfbp2 (Insulin-like growth factor-binding protein 2) inhibits Igf2 [CellChatDB-cofactors, HPRD; PMID 1714916, 2465304, 8781553]
Insr (Insulin receptor) acts on Igf2 [CellCall, HINT, HPRD, PhosphoPoint; PMID 33961781, 38521788, 9722981]
Egr1 (Early growth response protein 1) activates Igf2 [SPIKE; PMID 12384981]
Gpc3 (Glypican-3) activates Igf2 [HPRD, KEGG; PMID 8589713]
Lin28a (Protein lin-28 homolog A) activates Igf2 [SIGNOR; PMID 17473174]
Signalling regulators without a cited paper, each inhibits Igf2: Ifng, Igf2bp3, Pik3r3, Pten [Wang]
Signalling regulators without a cited paper, each activates Igf2: Rbm39, Ssxb8 [Wang]
Ctcf (Transcriptional repressor CTCF) represses transcription of Igf2 [DoRothEA-A, ENCODE-proximal, ExTRI, GEREDB, HTRI, HTRIdb, PAZAR, TRRUST, DoRothEA confidence A; PMID 12960026, 15143173, 18458536, 20639793, 20838620, 20966046, 21536749, 21812971, 23962719, 24725430]
Wt1 represses transcription of Igf2 [DoRothEA-A, ExTRI, HOCOMOCO, HTRI, HTRIdb, NTNU.Curated, RegNetwork, TRED, TRRUST, DoRothEA confidence A; PMID 10606246, 1323141, 7535092, 7553624, 7862533, 8119964, 8196623, 8634146, 9460996, 9927198]
Plag1 (Zinc finger protein PLAG1) induces transcription of Igf2 [ExTRI, GEREDB, GOA, SIGNOR, TRRUST, DoRothEA confidence D; PMID 10646861, 11284386, 11888928, 14695992, 14712223, 16108035, 16207715, 23023303]
Sp1 induces transcription of Igf2 [DoRothEA-A, ExTRI, HTRI, HTRIdb, JASPAR, TRRUST, DoRothEA confidence A; PMID 10606246, 11165040, 11327698, 11336542, 12804776, 8405433, 9610618, 9620554]
Egr1 (Early growth response protein 1) induces transcription of Igf2 [DoRothEA-A, ExTRI, HTRI, HTRIdb, JASPAR, PAZAR, RegNetwork, TFactS, TRED, TRRUST, DoRothEA confidence A; PMID 10606246, 11336542, 14517213, 8276819, 8634146, 9610618]
Cebpb (CCAAT/enhancer-binding protein beta) induces transcription of Igf2 [ExTRI, GEREDB, RegNetwork, TFactS, TRED, DoRothEA confidence A; PMID 11165040, 20228168, 21777668, 7659086]
Egr2 (E3 SUMO-protein ligase EGR2) induces transcription of Igf2 [DoRothEA-A, ExTRI, GEREDB, HTRI, HTRIdb, JASPAR, TRRUST, DoRothEA confidence A; PMID 14699164, 9610618]
Ascl1 (Achaete-scute homolog 1) represses transcription of Igf2 [TRRUST, DoRothEA confidence D; PMID 20842449]
Cebpa (CCAAT/enhancer-binding protein alpha) induces transcription of Igf2 [DoRothEA-A, HTRI, HTRIdb, PAZAR, TFactS, TRRUST, DoRothEA confidence A; PMID 7659086]
Ctnnb1 (Catenin beta-1) induces transcription of Igf2 [TFactS; PMID 12154096]
Foxj1 (Forkhead box protein J1) induces transcription of Igf2 [ExTRI, NTNU.Curated; PMID 9096351]
Gli1 (Transcription activator GLI1) induces transcription of Igf2 [TFactS; PMID 12444557]
Grhl1 (Grainyhead-like protein 1 homolog) represses transcription of Igf2 [ExTRI, NTNU.Curated; PMID 20134481]
Hdac5 represses transcription of Igf2 [TRRUST; PMID 19666599]
Jun (Transcription factor Jun) induces transcription of Igf2 [ExTRI, TFactS; PMID 14508521]
Khdrbs1 (KH domain-containing, RNA-binding, signal transduction-associated protein 1) induces transcription of Igf2 [TRRUST; PMID 12849008]
Mbd1 induces transcription of Igf2 [ExTRI, TRRUST, DoRothEA confidence D; PMID 19666599]
Plagl2 induces transcription of Igf2 [TRRUST, DoRothEA confidence D; PMID 11888928]
Rxra (Retinoic acid receptor RXR-alpha) induces transcription of Igf2 [ExTRI, NTNU.Curated; PMID 21138976]
Suz12 (Polycomb protein Suz12) regulates transcription of Igf2 [ENCODE-proximal, TRRUST; PMID 23962719]
Binding partners, no direction known: Ccn3 [HPRD, SPIKE; PMID 10084601, 16189514]; Ide [HINT, HPRD; PMID 1733942, 19896952]; Plxna1 [HPRD, SPIKE; PMID 10084601, 16189514]; Vtn [HPRD, SPIKE; PMID 10342887, 16189514]